Mitochondrial fatty acid beta-oxidation in Alligator mississippiensis

Class: Lipid metabolism. Proteins placed by automatic annotation (unreviewed entries).

Member: medium-chain acyl-CoA dehydrogenase (EC 1.3.8.7). Genes: ACADM (Y1Q_0020873, A0A151NJH8)
  hexanoyl-CoA + oxidized [electron-transfer flavoprotein] + H(+) = (2E)-hexenoyl-CoA + reduced [electron-transfer flavoprotein] [RHEA:43464]
  oxidized [electron-transfer flavoprotein] + hexadecanoyl-CoA + H(+) = (2E)-hexadecenoyl-CoA + reduced [electron-transfer flavoprotein] [RHEA:43448]
  tetradecanoyl-CoA + oxidized [electron-transfer flavoprotein] + H(+) = (2E)-tetradecenoyl-CoA + reduced [electron-transfer flavoprotein] [RHEA:47316]
  dodecanoyl-CoA + oxidized [electron-transfer flavoprotein] + H(+) = (2E)-dodecenoyl-CoA + reduced [electron-transfer flavoprotein] [RHEA:47296]
  a medium-chain 2,3-saturated fatty acyl-CoA + oxidized [electron-transfer flavoprotein] + H(+) = a medium-chain (2E)-enoyl-CoA + reduced [electron-transfer flavoprotein] [RHEA:14477]
  pentanoyl-CoA + oxidized [electron-transfer flavoprotein] + H(+) = (2E)-pentenoyl-CoA + reduced [electron-transfer flavoprotein] [RHEA:43456]
  decanoyl-CoA + oxidized [electron-transfer flavoprotein] + H(+) = (2E)-decenoyl-CoA + reduced [electron-transfer flavoprotein] [RHEA:48176]
  octanoyl-CoA + oxidized [electron-transfer flavoprotein] + H(+) = (2E)-octenoyl-CoA + reduced [electron-transfer flavoprotein] [RHEA:48180]
Member: long-chain-acyl-CoA dehydrogenase (EC 1.3.8.8). Genes: KANSL1L (Y1Q_0008667, A0A151N9N6)
  hexanoyl-CoA + oxidized [electron-transfer flavoprotein] + H(+) = (2E)-hexenoyl-CoA + reduced [electron-transfer flavoprotein] [RHEA:43464]
  oxidized [electron-transfer flavoprotein] + hexadecanoyl-CoA + H(+) = (2E)-hexadecenoyl-CoA + reduced [electron-transfer flavoprotein] [RHEA:43448]
  tetradecanoyl-CoA + oxidized [electron-transfer flavoprotein] + H(+) = (2E)-tetradecenoyl-CoA + reduced [electron-transfer flavoprotein] [RHEA:47316]
  dodecanoyl-CoA + oxidized [electron-transfer flavoprotein] + H(+) = (2E)-dodecenoyl-CoA + reduced [electron-transfer flavoprotein] [RHEA:47296]
  decanoyl-CoA + oxidized [electron-transfer flavoprotein] + H(+) = (2E)-decenoyl-CoA + reduced [electron-transfer flavoprotein] [RHEA:48176]
  octanoyl-CoA + oxidized [electron-transfer flavoprotein] + H(+) = (2E)-octenoyl-CoA + reduced [electron-transfer flavoprotein] [RHEA:48180]
  oxidized [electron-transfer flavoprotein] + (9Z)-octadecenoyl-CoA + H(+) = (2E,9Z)-octadecadienoyl-CoA + reduced [electron-transfer flavoprotein] [RHEA:47300]
  eicosanoyl-CoA + oxidized [electron-transfer flavoprotein] + H(+) = (2E)-eicosenoyl-CoA + reduced [electron-transfer flavoprotein] [RHEA:47236]
  octadecanoyl-CoA + oxidized [electron-transfer flavoprotein] + H(+) = (2E)-octadecenoyl-CoA + reduced [electron-transfer flavoprotein] [RHEA:47240]
  a long-chain 2,3-saturated fatty acyl-CoA + oxidized [electron-transfer flavoprotein] + H(+) = a long-chain (2E)-enoyl-CoA + reduced [electron-transfer flavoprotein] [RHEA:17721]
  (5Z)-tetradecenoyl-CoA + oxidized [electron-transfer flavoprotein] + H(+) = (2E,5Z)-tetradecadienoyl-CoA + reduced [electron-transfer flavoprotein] [RHEA:47448]
  docosanoyl-CoA + oxidized [electron-transfer flavoprotein] + H(+) = (2E)-docosenoyl-CoA + reduced [electron-transfer flavoprotein] [RHEA:47228]
  tetracosanoyl-CoA + oxidized [electron-transfer flavoprotein] + H(+) = (2E)-tetracosenoyl-CoA + reduced [electron-transfer flavoprotein] [RHEA:47232]
Member: long-chain-acyl-CoA dehydrogenase (EC 1.3.8.8). Genes: KANSL1L (Y1Q_0008667, A0A151NAD7)
  hexanoyl-CoA + oxidized [electron-transfer flavoprotein] + H(+) = (2E)-hexenoyl-CoA + reduced [electron-transfer flavoprotein] [RHEA:43464]
  tetradecanoyl-CoA + oxidized [electron-transfer flavoprotein] + H(+) = (2E)-tetradecenoyl-CoA + reduced [electron-transfer flavoprotein] [RHEA:47316]
  oxidized [electron-transfer flavoprotein] + hexadecanoyl-CoA + H(+) = (2E)-hexadecenoyl-CoA + reduced [electron-transfer flavoprotein] [RHEA:43448]
  dodecanoyl-CoA + oxidized [electron-transfer flavoprotein] + H(+) = (2E)-dodecenoyl-CoA + reduced [electron-transfer flavoprotein] [RHEA:47296]
  decanoyl-CoA + oxidized [electron-transfer flavoprotein] + H(+) = (2E)-decenoyl-CoA + reduced [electron-transfer flavoprotein] [RHEA:48176]
  octanoyl-CoA + oxidized [electron-transfer flavoprotein] + H(+) = (2E)-octenoyl-CoA + reduced [electron-transfer flavoprotein] [RHEA:48180]
  a long-chain 2,3-saturated fatty acyl-CoA + oxidized [electron-transfer flavoprotein] + H(+) = a long-chain (2E)-enoyl-CoA + reduced [electron-transfer flavoprotein] [RHEA:17721]
  octadecanoyl-CoA + oxidized [electron-transfer flavoprotein] + H(+) = (2E)-octadecenoyl-CoA + reduced [electron-transfer flavoprotein] [RHEA:47240]
  eicosanoyl-CoA + oxidized [electron-transfer flavoprotein] + H(+) = (2E)-eicosenoyl-CoA + reduced [electron-transfer flavoprotein] [RHEA:47236]
  oxidized [electron-transfer flavoprotein] + (9Z)-octadecenoyl-CoA + H(+) = (2E,9Z)-octadecadienoyl-CoA + reduced [electron-transfer flavoprotein] [RHEA:47300]
  docosanoyl-CoA + oxidized [electron-transfer flavoprotein] + H(+) = (2E)-docosenoyl-CoA + reduced [electron-transfer flavoprotein] [RHEA:47228]
  (5Z)-tetradecenoyl-CoA + oxidized [electron-transfer flavoprotein] + H(+) = (2E,5Z)-tetradecadienoyl-CoA + reduced [electron-transfer flavoprotein] [RHEA:47448]
  tetracosanoyl-CoA + oxidized [electron-transfer flavoprotein] + H(+) = (2E)-tetracosenoyl-CoA + reduced [electron-transfer flavoprotein] [RHEA:47232]
Member: long-chain-acyl-CoA dehydrogenase (EC 1.3.8.8). Genes: KANSL1L (Y1Q_0008667, A0A151N9K6)
  hexanoyl-CoA + oxidized [electron-transfer flavoprotein] + H(+) = (2E)-hexenoyl-CoA + reduced [electron-transfer flavoprotein] [RHEA:43464]
  tetradecanoyl-CoA + oxidized [electron-transfer flavoprotein] + H(+) = (2E)-tetradecenoyl-CoA + reduced [electron-transfer flavoprotein] [RHEA:47316]
  oxidized [electron-transfer flavoprotein] + hexadecanoyl-CoA + H(+) = (2E)-hexadecenoyl-CoA + reduced [electron-transfer flavoprotein] [RHEA:43448]
  dodecanoyl-CoA + oxidized [electron-transfer flavoprotein] + H(+) = (2E)-dodecenoyl-CoA + reduced [electron-transfer flavoprotein] [RHEA:47296]
  decanoyl-CoA + oxidized [electron-transfer flavoprotein] + H(+) = (2E)-decenoyl-CoA + reduced [electron-transfer flavoprotein] [RHEA:48176]
  octanoyl-CoA + oxidized [electron-transfer flavoprotein] + H(+) = (2E)-octenoyl-CoA + reduced [electron-transfer flavoprotein] [RHEA:48180]
  oxidized [electron-transfer flavoprotein] + (9Z)-octadecenoyl-CoA + H(+) = (2E,9Z)-octadecadienoyl-CoA + reduced [electron-transfer flavoprotein] [RHEA:47300]
  octadecanoyl-CoA + oxidized [electron-transfer flavoprotein] + H(+) = (2E)-octadecenoyl-CoA + reduced [electron-transfer flavoprotein] [RHEA:47240]
  eicosanoyl-CoA + oxidized [electron-transfer flavoprotein] + H(+) = (2E)-eicosenoyl-CoA + reduced [electron-transfer flavoprotein] [RHEA:47236]
  a long-chain 2,3-saturated fatty acyl-CoA + oxidized [electron-transfer flavoprotein] + H(+) = a long-chain (2E)-enoyl-CoA + reduced [electron-transfer flavoprotein] [RHEA:17721]
  (5Z)-tetradecenoyl-CoA + oxidized [electron-transfer flavoprotein] + H(+) = (2E,5Z)-tetradecadienoyl-CoA + reduced [electron-transfer flavoprotein] [RHEA:47448]
  docosanoyl-CoA + oxidized [electron-transfer flavoprotein] + H(+) = (2E)-docosenoyl-CoA + reduced [electron-transfer flavoprotein] [RHEA:47228]
  tetracosanoyl-CoA + oxidized [electron-transfer flavoprotein] + H(+) = (2E)-tetracosenoyl-CoA + reduced [electron-transfer flavoprotein] [RHEA:47232]
